AGORA2 Bacteroides caccae ERR2221107: Urea cycle
Organism: Bacteroides caccae ERR2221107
5 reactions and 3 genes.

- N(2)-acetyl-L-ornithine + H2O <=> Acetate + Ornithine in the cytosol. Acetylornithine deacetylase, reversible (EC 3.5.1.14, 3.5.1.16), encoded by ERR2221107.contigs.RAST.CDS.2549.
- 2-acetamido-5-oxopentanoate + NADP+ + phosphate <=> N-acetyl-L-gamma-glutamyl phosphate(3-) + H+ + NADPH in the cytosol. N-acetyl-g-glutamyl-phosphate reductase (EC 1.2.1.38), encoded by ERR2221107.contigs.RAST.CDS.2425.
- L-arginine + H2O => Ornithine + Urea in the cytosol. Arginase (EC 3.5.3.1), encoded by ERR2221107.contigs.RAST.CDS.2146.
- L-Glutamate 5-semialdehyde => 1-Pyrroline-5-carboxylate + H2O + H+ in the cytosol. L-Glutamate 5-Semialdehyde Dehydratase (Spontaneous), no gene assigned.
- S-Adenosylmethioninamine + Putrescine => 5-Methylthioadenosine + H+ + Spermidine in the cytosol. Spermidine Synthase (EC 2.5.1.16), no gene assigned.

Genes: ERR2221107.contigs.RAST.CDS.2549, ERR2221107.contigs.RAST.CDS.2425, ERR2221107.contigs.RAST.CDS.2146